RNA biosynthesis > RNA polymerase II-dependent transcription > transcription co-activation > MEDIATOR complex > head module > component MED11
Triticum turgidum, MapMan bin assignment (PLAZA 5.0)

Identifier: 15.3.4.4.1.3
Parent bin: RNA biosynthesis > RNA polymerase II-dependent transcription > transcription co-activation > MEDIATOR complex > head module

Genes assigned to this bin (1):
- MED11
